Organism: Miscanthus sinensis
Source: MapMan bin assignment (PLAZA 5.0)

Genes assigned to this bin (2):
- Misin01G413100
- Misin02G395500

MapMan bin: Amino acid metabolism > biosynthesis > shikimate family > shikimate pathway > chorismate synthase
Identifier: 4.1.5.1.6
Parent bin: Amino acid metabolism > biosynthesis > shikimate family > shikimate pathway
